Riboflavin metabolism - Ligilactobacillus ruminis
KEGG pathway lrm00740
Organism: Ligilactobacillus ruminis (Prokaryotes > Bacteria > Bacilli > Ligilactobacillus)
Genes are placed on KEGG's reference pathway by orthology. The organism may not use every step.
Class: Metabolism > Metabolism of cofactors and vitamins

[Reactions]
- 5-Amino-6-(5'-phospho-D-ribitylamino)uracil => 5-Amino-6-(1-D-ribitylamino)uracil. 5-Amino-6-(5'-phospho-D-ribitylamino)uracil + H2O <=> 5-Amino-6-(1-D-ribitylamino)uracil + Orthophosphate (R07280, EC 3.1.3.104). Catalysed by 5-amino-6-(5-phospho-D-ribitylamino)uracil phosphatase: LRC_08800.
- Riboflavin => FMN. ATP + Riboflavin <=> ADP + FMN (R00549, EC 2.7.1.26). Catalysed by riboflavin kinase / FMN adenylyltransferase: ribF (LRC_10030).
- FMN => FAD. ATP + FMN <=> Diphosphate + FAD (R00161, EC 2.7.7.2). Catalysed by riboflavin kinase / FMN adenylyltransferase: ribF.
- FMN => Reduced FMN. Reduced FMN + NADP+ <=> FMN + NADPH + H+ (R05706, EC 1.5.1.38). Catalysed by FMN reductase (NADPH): LRC_02010.
- Dimethylallyl diphosphate => Dimethylallyl phosphate. Dimethylallyl diphosphate + H2O <=> Dimethylallyl phosphate + Orthophosphate (R12896, EC 3.6.1.-). Catalysed by ADP-ribose diphosphatase: nudF (LRC_12840).
